Pathway: Biotin metabolism - Actinoplanes oblitus
KEGG pathway aou00780
Organism: Actinoplanes oblitus (Prokaryotes > Bacteria > Actinomycetota > Actinoplanes)
Projected from a reference pathway through KEGG orthologs, so not all of it need apply to this organism.
Only part of this genome's gene assignments is listed here.
Class: Metabolism > Metabolism of cofactors and vitamins

Biotin (vitamin H or vitamin B7) is the essential cofactor of biotin-dependent carboxylases, such as pyruvate carboxylase and acetyl-CoA carboxylase. Mammals cannot synthesize biotin, while in bacteria, fungi, and plants it is synthesized from pimelate thioester through different pathways. In E. coli and many organisms, pimelate thioester is derived from malonyl-ACP. The pathway starts with the methylation to malonyl-ACP methyl ester, followed by the fatty acid chain elongation cycle to form pimeloyl-ACP methyl ester, which is then demethylated to form pimeloyl-ACP. Pimeloyl-ACP is converted to biotin through the final four steps in the biotin bicyclic ring assembly, which are conserved among biotin-producing organisms. In B. subtilis, biotin is derived from pimeloyl-ACP formed by oxidative cleavage of long-chain acyl-ACPs. Some bacteria synthesize biotin from pimeloyl-CoA derived from pimelate. Biotin is covalently attached to biotin-dependent carboxylase by biotin protein ligase, also known as holocarboxylase synthase in mammals, to form an active holocarboxylase. After degradation of the biotinylated carboxylase into biocytin, it is further degraded by biotinidase to release free biotin, which is recycled in holocarboxylase synthesis. Biotin is catabolized by beta-oxidation of the valeric acid side chain or oxidation of sulfur in the heterocyclic ring.

## Biotin biosynthesis, pimeloyl-ACP/CoA => biotin (module M00123, complete in this genome)
Step 1: Pimeloyl-[acyl-carrier protein] => 8-Amino-7-oxononanoate. Pimeloyl-[acyl-carrier protein] + L-Alanine <=> 8-Amino-7-oxononanoate + Acyl-carrier protein + CO2 (R10124, EC 2.3.1.47). Catalysed by 8-amino-7-oxononanoate synthase: ACTOB_007328.
Step 2: New starting compound: Pimeloyl-CoA => 8-Amino-7-oxononanoate. Pimeloyl-CoA + L-Alanine <=> 8-Amino-7-oxononanoate + CoA + CO2 (R03210, EC 2.3.1.47). Catalysed by 8-amino-7-oxononanoate synthase: ACTOB_007328.
Step 3: 8-Amino-7-oxononanoate => 7,8-Diaminononanoate. S-Adenosyl-L-methionine + 8-Amino-7-oxononanoate <=> S-Adenosyl-4-methylthio-2-oxobutanoate + 7,8-Diaminononanoate (R03231, EC 2.6.1.62). Catalysed by adenosylmethionine---8-amino-7-oxononanoate aminotransferase: ACTOB_006738.
Step 4: 7,8-Diaminononanoate => Dethiobiotin. ATP + 7,8-Diaminononanoate + CO2 <=> ADP + Orthophosphate + Dethiobiotin (R03182, EC 6.3.3.3). Catalysed by dethiobiotin synthetase: bioD (ACTOB_007327).
Step 5: Dethiobiotin => Biotin. Dethiobiotin + Sulfur donor + 2 S-Adenosyl-L-methionine + 2 e- + 2 H+ <=> Biotin + 2 L-Methionine + 2 5'-Deoxyadenosine (R01078, EC 2.8.1.6). Catalysed by biotin synthase: bioB (ACTOB_007329).

## Further reactions
Malonyl-[acp] methyl ester => 3-Ketoglutaryl-[acp] methyl ester. Malonyl-[acp] methyl ester + Malonyl-[acyl-carrier protein] <=> 3-Ketoglutaryl-[acp] methyl ester + CO2 + Acyl-carrier protein (R10115, EC 2.3.1.179). Catalysed by 3-oxoacyl-[acyl-carrier-protein] synthase II: fabF (ACTOB_001481).
3-Ketoglutaryl-[acp] methyl ester => 3-Hydroxyglutaryl-[acp] methyl ester. 3-Ketoglutaryl-[acp] methyl ester + NADPH + H+ <=> 3-Hydroxyglutaryl-[acp] methyl ester + NADP+ (R10116, EC 1.1.1.100). Catalysed by 3-oxoacyl-[acyl-carrier protein] reductase: ACTOB_000376, ACTOB_001850, fabG (ACTOB_002421), ACTOB_003302, ACTOB_004134, ACTOB_006070, ACTOB_006584, ACTOB_006706, ACTOB_007783, ACTOB_008168.
Glutaryl-[acp] methyl ester => 3-Ketopimeloyl-[acp] methyl ester. Glutaryl-[acp] methyl ester + Malonyl-[acyl-carrier protein] <=> 3-Ketopimeloyl-[acp] methyl ester + CO2 + Acyl-carrier protein (R10119, EC 2.3.1.179). Catalysed by 3-oxoacyl-[acyl-carrier-protein] synthase II: fabF.
3-Ketopimeloyl-[acp] methyl ester => 3-Hydroxypimeloyl-[acp] methyl ester. 3-Ketopimeloyl-[acp] methyl ester + NADPH + H+ <=> 3-Hydroxypimeloyl-[acp] methyl ester + NADP+ (R10120, EC 1.1.1.100). Catalysed by 3-oxoacyl-[acyl-carrier protein] reductase: ACTOB_000376, ACTOB_001850, fabG, ACTOB_003302, ACTOB_004134, ACTOB_006070, ACTOB_006584, ACTOB_006706, ACTOB_007783, ACTOB_008168.
8-Amino-7-(carboxyamino)nonanoate => Dethiobiotin. 8-Amino-7-(carboxyamino)nonanoate + ATP <=> Dethiobiotin + ADP + Orthophosphate (R12934, EC 6.3.3.3). Catalysed by dethiobiotin synthetase: bioD.
Biotin => Biotinyl-5'-AMP. ATP + Biotin <=> Diphosphate + Biotinyl-5'-AMP (R01074, EC 6.3.4.15). Catalysed by BirA family transcriptional regulator, biotin operon repressor / biotin---[acetyl-CoA-carboxylase] ligase: ACTOB_008050.
Biotinyl-5'-AMP => Holo-[carboxylase]. Biotinyl-5'-AMP + Apo-[carboxylase] <=> AMP + Holo-[carboxylase] (R05145, EC 6.3.4.15). Catalysed by BirA family transcriptional regulator, biotin operon repressor / biotin---[acetyl-CoA-carboxylase] ligase: ACTOB_008050.

## Modules complete in this genome
Biotin biosynthesis, pimeloyl-ACP/CoA => biotin (M00123)
